Fatty acid beta-oxidation in Mycobacteroides chelonae

Class: Lipid metabolism. Proteins placed by automatic annotation (unreviewed entries).

Member: 3-hydroxyacyl-CoA dehydrogenase (EC 1.1.1.35). Genes: BKG84_07995 (A0A1S1M126)
  a (3S)-3-hydroxyacyl-CoA + NAD(+) = a 3-oxoacyl-CoA + NADH + H(+) [RHEA:22432]
Other members. Genes: BKG84_19480 (A0A1S1LI44)
